Organism: Streptococcus acidominimus. Proteins placed by automatic annotation (unreviewed entries).

Sub-pathway: formate from pyruvate
Step 1 of 1: formate C-acetyltransferase (EC 2.3.1.54). Genes: BU200_09125 (A0A1Q8EBE0)
  formate + acetyl-CoA = pyruvate + CoA [RHEA:11844]

Pathway: pyruvate fermentation (fermentation) in Streptococcus acidominimus.
